MapMan bin: RNA biosynthesis > RNA polymerase II-dependent transcription > transcription initiation > TFIIh basal transcription factor complex > CAK kinase module > cyclin-dependent kinase component
Species: Glycine max
Database: MapMan bin assignment (PLAZA 5.0)
Identifier: 15.3.3.5.2.2
Parent bin: RNA biosynthesis > RNA polymerase II-dependent transcription > transcription initiation > TFIIh basal transcription factor complex > CAK kinase module

Genes assigned to this bin (4):
Glyma.08G050900, Glyma.07G100200, LOC100814263, LOC100786357
